Pentose phosphate pathway - Blattabacterium Cpu (Cryptocercus punctulatus)
KEGG pathway bcp00030
Organism: Blattabacterium Cpu (Cryptocercus punctulatus) (Prokaryotes > Bacteria > Bacteroidota > Blattabacterium)
Derived from the reference map by orthology, which does not show that the pathway is active here.
Class: Metabolism > Carbohydrate metabolism

The pentose phosphate pathway is a process of glucose turnover that produces NADPH as reducing equivalents and pentoses as essential parts of nucleotides. There are two different phases in the pathway. One is irreversible oxidative phase in which glucose-6P is converted to ribulose-5P by oxidative decarboxylation, and NADPH is generated. The other is reversible non-oxidative phase in which phosphorylated sugars are interconverted to generate xylulose-5P, ribulose-5P, and ribose-5P. Phosphoribosyl pyrophosphate (PRPP) formed from ribose-5P is an activated compound used in the biosynthesis of histidine and purine/pyrimidine nucleotides. This pathway map also shows the Entner-Doudoroff pathway where 6-P-gluconate is dehydrated and then cleaved into pyruvate and glyceraldehyde-3P.

Pentose phosphate pathway, non-oxidative phase, fructose-6P => ribose-5P (module M00007, complete in this genome):
(1) D-Fructose 6-phosphate + D-Glyceraldehyde 3-phosphate <=> D-Erythrose 4-phosphate + D-Xylulose 5-phosphate (R01067, EC 2.2.1.1). Catalysed by transketolase: tktB (BLBCPU_380), tktA (BLBCPU_381).
(2) D-Erythrose 4-phosphate + D-Fructose 6-phosphate <=> Sedoheptulose 7-phosphate + D-Glyceraldehyde 3-phosphate. Sedoheptulose 7-phosphate + D-Glyceraldehyde 3-phosphate <=> D-Erythrose 4-phosphate + D-Fructose 6-phosphate (R08575, EC 2.2.1.2). Catalysed by transaldolase: fsa (BLBCPU_204).
(3) Sedoheptulose 7-phosphate + D-Glyceraldehyde 3-phosphate <=> D-Ribose 5-phosphate + D-Xylulose 5-phosphate (R01641, EC 2.2.1.1). Catalysed by transketolase: tktB, tktA.
(4) D-Xylulose 5-phosphate <=> D-Ribulose 5-phosphate. D-Ribulose 5-phosphate <=> D-Xylulose 5-phosphate (R01529, EC 5.1.3.1). Catalysed by ribulose-phosphate 3-epimerase: rpe (BLBCPU_327).
(5) D-Ribulose 5-phosphate <=> D-Ribose 5-phosphate. D-Ribose 5-phosphate <=> D-Ribulose 5-phosphate (R01056, EC 5.3.1.6). Catalysed by ribose 5-phosphate isomerase B: rpiB (BLBCPU_277).

Further reactions:
D-Fructose 1,6-bisphosphate <=> D-Glyceraldehyde 3-phosphate. D-Fructose 1,6-bisphosphate <=> Glycerone phosphate + D-Glyceraldehyde 3-phosphate (R01068, EC 4.1.2.13). Catalysed by fructose-bisphosphate aldolase, class II: fba (BLBCPU_445).
D-Ribose 5-phosphate <=> 5-Phospho-alpha-D-ribose 1-diphosphate. ATP + D-Ribose 5-phosphate <=> AMP + 5-Phospho-alpha-D-ribose 1-diphosphate (R01049, EC 2.7.6.1). Catalysed by ribose-phosphate pyrophosphokinase: prsA (BLBCPU_467).
D-Fructose 1,6-bisphosphate => D-Fructose 6-phosphate. D-Fructose 1,6-bisphosphate + H2O <=> D-Fructose 6-phosphate + Orthophosphate (R00762, EC 3.1.3.11). Catalysed by fructose-1,6-bisphosphatase I: fbp (BLBCPU_477).

Modules complete in this genome:
PRPP biosynthesis, ribose-5P => PRPP (M00005)
Pentose phosphate pathway, non-oxidative phase, fructose-6P => ribose-5P (M00007)
